Organism: Zostera marina
Source: MapMan bin assignment (PLAZA 5.0)

Genes assigned to this bin (1):
- Zosma05g04660

MapMan bin: Protein homeostasis > proteolysis > metallopeptidase activities > aminopeptidase activities > M24-class methionyl aminopeptidase (MAP2)
Identifier: 19.4.5.6.2
Parent bin: Protein homeostasis > proteolysis > metallopeptidase activities > aminopeptidase activities
